L-histidine biosynthesis in Dokdonia sinensis

Class: Amino-acid biosynthesis. Proteins placed by automatic annotation (unreviewed entries).

Sub-pathway: L-histidine from 5-phospho-alpha-D-ribose 1-diphosphate
Step 1 of 9: ATP phosphoribosyltransferase (EC 2.4.2.17). Genes: hisG (EAX61_11385, A0A3M0G6A8)
  1-(5-phospho-beta-D-ribosyl)-ATP + diphosphate = 5-phospho-alpha-D-ribose 1-diphosphate + ATP [RHEA:18473]
Step 3 of 9: phosphoribosyl-AMP cyclohydrolase (EC 3.5.4.19); phosphoribosyl-ATP diphosphatase (EC 3.6.1.31). Genes: hisI (EAX61_11340, A0A3M0FXD8)
  1-(5-phospho-beta-D-ribosyl)-5'-AMP + H2O = 1-(5-phospho-beta-D-ribosyl)-5-[(5-phospho-beta-D-ribosylamino)methylideneamino]imidazole-4-carboxamide [RHEA:20049]
  1-(5-phospho-beta-D-ribosyl)-ATP + H2O = 1-(5-phospho-beta-D-ribosyl)-5'-AMP + diphosphate + H(+) [RHEA:22828]
Step 4 of 9: 1-(5-phosphoribosyl)-5-[(5-phosphoribosylamino)methylideneamino]imidazole-4-carboxamide isomerase (EC 5.3.1.16). Genes: hisA (EAX61_11355, A0A3M0FZJ7)
  1-(5-phospho-beta-D-ribosyl)-5-[(5-phospho-beta-D-ribosylamino)methylideneamino]imidazole-4-carboxamide = 5-[(5-phospho-1-deoxy-D-ribulos-1-ylimino)methylamino]-1-(5-phospho-beta-D-ribosyl)imidazole-4-carboxamide [RHEA:15469]
Step 5 of 9: imidazole glycerol-phosphate synthase (EC 4.3.2.10). Genes: hisF (EAX61_11345, A0A3M0FXU4)
  5-[(5-phospho-1-deoxy-D-ribulos-1-ylimino)methylamino]-1-(5-phospho-beta-D-ribosyl)imidazole-4-carboxamide + L-glutamine = D-erythro-1-(imidazol-4-yl)glycerol 3-phosphate + 5-amino-1-(5-phospho-beta-D-ribosyl)imidazole-4-carboxamide + L-glutamate + H(+) [RHEA:24793]
Step 5 of 9: imidazole glycerol-phosphate synthase (EC 4.3.2.10); glutaminase (EC 3.5.1.2). Genes: hisH (EAX61_11365, A0A3M0G8G2)
  5-[(5-phospho-1-deoxy-D-ribulos-1-ylimino)methylamino]-1-(5-phospho-beta-D-ribosyl)imidazole-4-carboxamide + L-glutamine = D-erythro-1-(imidazol-4-yl)glycerol 3-phosphate + 5-amino-1-(5-phospho-beta-D-ribosyl)imidazole-4-carboxamide + L-glutamate + H(+) [RHEA:24793]
  L-glutamine + H2O = L-glutamate + NH4(+) [RHEA:15889]
Step 6 of 9: imidazoleglycerol-phosphate dehydratase (EC 4.2.1.19); histidinol-phosphatase (EC 3.1.3.15). Genes: hisB (EAX61_11370, A0A3M0FX66)
  D-erythro-1-(imidazol-4-yl)glycerol 3-phosphate = 3-(imidazol-4-yl)-2-oxopropyl phosphate + H2O [RHEA:11040]
  L-histidinol phosphate + H2O = L-histidinol + phosphate [RHEA:14465]
Step 7 of 9: histidinol-phosphate transaminase (EC 2.6.1.9). Genes: hisC (EAX61_11375, A0A3M0FXB2)
  L-histidinol phosphate + 2-oxoglutarate = 3-(imidazol-4-yl)-2-oxopropyl phosphate + L-glutamate [RHEA:23744]
Step 9 of 9: histidinol dehydrogenase (EC 1.1.1.23). Genes: hisD (EAX61_11380, A0A3M0G526)
  L-histidinol + 2 NAD(+) + H2O = L-histidine + 2 NADH + 3 H(+) [RHEA:20641]
